Organism: Nicotiana tabacum
Source: PlantRegMap

Genes with the motif in their promoter (1894):
LOC107783998, LOC107799501, LOC107786328, LOC107767163, LOC107805268, LOC107819404, LOC107765788, LOC107806797, LOC107763884, LOC107802436, LOC107801940, LOC107786454, LOC107775519, LOC107792515, LOC107766138, LOC107797593, LOC107760740, LOC107831289, LOC107803121, LOC107827328, LOC107763135, LOC107786453, LOC107825082, LOC107804669, LOC107767791,
LOC107830275, LOC107808297, LOC107831156, LOC107832508, LOC107820788, LOC107778679, LOC107766362, LOC107759120, LOC107759327, LOC107801446, LOC107758906, LOC107778923, LOC107765201, LOC107803507, LOC107780781, LOC107767392, LOC107826368, LOC107778111, LOC107800271, LOC107821337, LOC107773508, LOC107775804, LOC107824845, LOC107801592, LOC107798460,
LOC107826849, LOC107829121, LOC107760141, LOC107779873, LOC107795289, LOC107784414, LOC107778890, LOC107786114, LOC107792572, LOC107790496, LOC107784758, LOC107807325, LOC107789774, LOC107829417, LOC107765066, LOC107785633, LOC107826884, LOC107765806, LOC107781014, LOC107771639, LOC107759395, LOC107780722, LOC107815490, LOC107818445, LOC107762363,
LOC107784149, LOC107781240, LOC107809348, TRNAL-CAG, LOC107789374, LOC107771017, LOC107770792, TRNAL-UAA, LOC107769265, LOC107784776, LOC107764318, LOC107821220, LOC107762333, LOC107776886, LOC107776537, LOC107766280, LOC107765663, LOC107761307, LOC107817639, LOC107805258, LOC107766933, LOC107816873, LOC107817686, LOC107778481, LOC107820974,
LOC107790186, LOC107787087, LOC107784658, LOC107804641, LOC107818322, LOC107797748, LOC107783926, LOC107784832, LOC107819442, LOC107778233, LOC107782263, LOC107787249, LOC107765313, LOC107804384, LOC107802859, LOC107773784, LOC107809184, LOC107812830, LOC107819303, LOC107767302, LOC107814508, LOC107812090, LOC107824194, LOC107822235, LOC107832195,
LOC107831495, LOC107806275, LOC107822270, LOC107822897, LOC107790509, LOC107780357, LOC107766455, LOC107830080, LOC107794451, LOC107801494, LOC107818297, LOC107808773, LOC107785674, LOC107767119, LOC107829238, LOC107789538, LOC107828697, LOC107793197, LOC107785328, LOC107798212, LOC107760887, LOC107781394, LOC107807543, LOC107789363, LOC107780775,
LOC107768800, LOC107799530, LOC107770914, LOC107764232, LOC107785133, LOC107812555, LOC107776848, LOC107829796, LOC107793351, LOC107832012, LOC107819871, LOC107778909, LOC107801633, LOC107772473, LOC107821203, LOC107762153, LOC107812107, LOC107804956, LOC107829896, LOC107816508, LOC107809384, LOC107808725, LOC107765131, LOC107781609, LOC107807589,
LOC107810763, LOC107827188, LOC107825387, LOC107781047, LOC107818113, LOC107815750, LOC107766545, LOC107773895, LOC107786202, LOC107810243, LOC107791076, LOC107773230, LOC107785956, LOC107774371, LOC107808520, LOC107767955, LOC107815960, LOC107831622, LOC107813186, LOC107822491, LOC107798482, LOC107805553, LOC107813189, LOC107795453, LOC107810217,
LOC107776615, LOC107776560, LOC107821920, LOC107775294, LOC107792879, LOC107767854, LOC107792780, LOC107829441, LOC107769268, LOC107801915, LOC107771234, LOC107786332, LOC107781132, LOC107783479, LOC107794895, LOC107785119, LOC107777802, LOC107806965, LOC107814596, LOC107770305, LOC107762268, LOC107810696, LOC107813865, LOC107827159, LOC107788179,
LOC107768809, LOC107784489, LOC107784321, LOC107808252, LOC107828727, LOC107829297, LOC107832512, LOC107779915, LOC107825074, LOC107777332, LOC107775699, LOC107832296, LOC107779758, LOC107767327, LOC107824653, LOC107827122, LOC107821065, LOC107776636, LOC107800525, LOC107799077, LOC107793482, LOC107794455, LOC107771244, LOC107795776, LOC107792118,
LOC107807676, LOC107831887, LOC107821424, LOC107813673, LOC107808579, LOC107807123, LOC107806641, LOC107813895, LOC107827645, LOC107807179, LOC107777828, LOC107799422, LOC107774874, LOC107831152, LOC107802250, LOC107819165, LOC107828545, LOC107770593, LOC107831814, LOC107811419, LOC107803268, LOC107828675, LOC107779472, LOC107759805, LOC107762609,
LOC107763847, LOC107815509, LOC107797727, LOC107777135, LOC107824641, LOC107767035, LOC107831861, LOC107800154, LOC107818220, LOC107769136, LOC107794258, LOC107791615, LOC107820104, LOC107807512, LOC107776785, LOC107763485, LOC107809707, LOC107828376, LOC107805941, LOC107823161, LOC107787241, LOC107824126, LOC107765882, LOC107762681, LOC107781831,
LOC107775931, LOC107769400, LOC107798996, LOC107780475, LOC107772285, LOC107792649, LOC107787298, LOC107777148, LOC107766033, LOC107824939, LOC107804395, LOC107773800, LOC107796447, LOC107800233, LOC107780241, LOC107762283, LOC107772728, LOC107798953, LOC107767691, LOC107763199, LOC107789063, LOC107812673, LOC107816684, LOC107777894, LOC107808078,
LOC107784596, LOC107819880, LOC107781716, LOC107787580, LOC107779961, LOC107807483, LOC107769510, LOC107759204, LOC107782600, LOC107832107, LOC107812660, LOC107785507, LOC107798873, LOC107768304, LOC107787686, LOC107772948, LOC107820581, LOC107794056, LOC107765984, LOC107777575, LOC107790160, LOC107776847, LOC107826740, LOC107831895, LOC107812283,
LOC107829897, LOC107778096, LOC107771765, LOC107794910, LOC107768946, LOC107788751, LOC107830573, LOC107776435, LOC107812404, LOC107824271, LOC107805692, LOC107821375, LOC107817165, LOC107807642, LOC107779252, LOC107817959, LOC107764523, LOC107779085, LOC107777895, LOC107763039, LOC107817194, LOC107811007, LOC107760783, LOC107810788, LOC107827757,
LOC107767195, LOC107799785, LOC107818707, LOC107762327, LOC107759510, LOC107791174, LOC107797079, LOC107827208, LOC107828496, LOC107799490, LOC107832066, LOC107823823, LOC107759653, LOC107801213, LOC107828554, LOC107788923, LOC107815552, LOC107817358, orf104b, LOC107763587, LOC107808305, LOC107824780, LOC107802665, LOC107832687, LOC107773863,
LOC107766464, LOC107805735, LOC107811703, LOC107799041, LOC107816641, LOC107802264, LOC107808302, LOC107768447, LOC107807741, LOC107790962, LOC107789173, LOC107822259, LOC107798864, LOC107789266, LOC107821301, LOC107820507, LOC107807511, LOC107782702, LOC107820932, LOC107808206, LOC107809271, LOC107831453, LOC107817406, LOC107789511, LOC107790945,
LOC107759461, LOC107822272, LOC107781146, LOC107789315, LOC107807329, LOC107819818, LOC107829321, LOC107801972, LOC107773823, LOC107827453, LOC107792412, LOC107796162, LOC107765011, LOC107762863, LOC107760676, LOC107784927, LOC107773563, LOC107821117, LOC107795578, LOC107831932, LOC107786931, LOC107809732, LOC107774617, LOC107819636, LOC107803506,
LOC107761289, LOC107764254, LOC107795698, LOC107779080, LOC107793462, LOC107812645, LOC107764112, LOC107794399, LOC107791346, LOC107820311, LOC107777113, LOC107788126, LOC107831684, LOC107825283, LOC107800676, LOC107826293, LOC107802248, LOC107828128, LOC107819276, LOC107807152, LOC107822816, LOC107804170, LOC107819422, LOC107783279, LOC107781337,
LOC107809325, LOC107829444, LOC107778075, LOC107819493, LOC107783539, LOC107801793, LOC107785240, LOC107765615, LOC107761775, LOC107832475, LOC107778342, LOC107763041, LOC107832408, LOC107793518, LOC107789746, LOC107801234, LOC107793761, LOC107816913, LOC107782028, LOC107811084, LOC107828110, LOC107773612, LOC107829374, LOC107826108, LOC107819938,
LOC107801179, LOC107814421, LOC107815600, LOC107773899, LOC107824725, LOC107797924, LOC107810691, LOC107799654, LOC107831834, LOC107775878, LOC107765684, LOC107770865, LOC107804555, LOC107759356, LOC107821078, LOC107815432, LOC107764113, LOC107805450, LOC107799500, LOC107829220, LOC107774430, LOC107829403, LOC107827123, LOC107793446, LOC107791451,
LOC107809352, LOC107829318, LOC107817837, LOC107782882, LOC107793124, LOC107827390, LOC107765145, LOC107802386, LOC107830667, LOC107806034, LOC107763312, LOC107781474, LOC107806454, LOC107786493, LOC107781057, LOC107767649, LOC107814928, LOC107770817, LOC107779374, LOC107788073, LOC107818580, LOC107790352, LOC107817811, LOC107791357, LOC107769497,
LOC107821856, LOC107813241, LOC107794156, LOC107777032, LOC107790167, LOC107832810, LOC107781904, LOC107803797, LOC107797399, LOC107830610, LOC107807312, LOC107790869, LOC107806906, LOC107767097, LOC107769414, LOC107827190, LOC107812167, LOC107790108, LOC107811958, LOC107804566, LOC107791585, LOC107819109, LOC107831506, LOC107812774, LOC107815660,
LOC107817075, LOC107829850, LOC107817397, LOC107800223, LOC107767460, LOC107810134, LOC107759535, LOC107807758, LOC107808134, LOC107806215, LOC107828788, LOC107825112, LOC107784401, LOC107798782, LOC107817996, LOC107783240, LOC107799593, LOC107826916, LOC107785646, TRNAR-CCU, LOC107829499, LOC107759147, LOC107811424, LOC107811168, LOC107798430,
LOC107827341, LOC107805956, LOC107806132, LOC107776910, LOC107778952, LOC107762563, LOC107822507, LOC107817935, LOC107810656, LOC107784934, LOC107792860, LOC107806495, LOC107781302, LOC107763895, LOC107792802, LOC107817057, LOC107822730, LOC107807223, LOC107801007, LOC107761964, LOC107763192, LOC107792937, LOC107809476, LOC107791298, LOC107826768,
LOC107806901, LOC107790950, LOC107831971, LOC107784877, LOC107782558, LOC107831285, LOC107818923, LOC107819461, LOC107799696, LOC107804754, LOC107808493, LOC107766213, LOC107759989, LOC107761920, LOC107794914, LOC107801600, LOC107789841, LOC107787386, LOC107813392, LOC107792237, LOC107775461, LOC107796949, LOC107787101, LOC107786776, LOC107759168,
LOC107776214, LOC107762076, LOC107776066, LOC107794693, LOC107761003, LOC107817207, LOC107807438, LOC107775538, LOC107772244, LOC107803356, LOC107799266, LOC107761064, LOC107826520, LOC107793738, LOC107818697, LOC107804219, LOC107806072, LOC107795774, LOC107760673, LOC107806505, LOC107808588, LOC107768588, LOC107777586, LOC107761412, LOC107772595,
LOC107818438, LOC107767721, LOC107781540, LOC107763783, LOC107804847, LOC107778517, LOC107802522, LOC107820499, LOC107817834, LOC107760442, LOC107822736, LOC107773431, LOC107765688, LOC107800080, LOC107812376, LOC107816006, LOC107769907, LOC107767995, LOC107801193, LOC107776236, LOC107809704, LOC107787282, LOC107802205, LOC107829704, LOC107794960,
LOC107818865, LOC107769295, LOC107778740, LOC107804833, LOC107773729, LOC107809277, LOC107817627, LOC107792989, LOC107803270, LOC107793202, LOC107779069, LOC107775091, LOC107776473, LOC107767203, LOC107770274, LOC107793023, LOC107823825, LOC107800115, LOC107771504, LOC107773173, LOC107802480, LOC107773957, LOC107784078, LOC107769524, LOC107793885,
LOC107818160, LOC107815187, LOC107798822, LOC107806527, LOC107791351, LOC107813666, LOC107816115, LOC107806114, LOC107767473, LOC107783914, LOC107763791, LOC107799916, LOC107832198, LOC107775964, LOC107803999, LOC107768392, LOC107789410, LOC107791796, LOC107785382, LOC107795906, LOC107826867, LOC107779454, LOC107814241, LOC107792050, LOC107808947,
LOC107794978, LOC107778837, LOC107816021, LOC107813669, LOC107762491, LOC107767136, LOC107763804, LOC107805319, LOC107789696, LOC107778908, LOC107765241, LOC107824772, LOC107775392, LOC107761518, LOC107824770, LOC107791162, LOC107785362, LOC107814809, LOC107779170, LOC107774690, LOC107778959, LOC107801199, LOC107774652, LOC107822467, LOC107788092,
LOC107785453, LOC107774552, LOC107803231, LOC107776194, LOC107811124, LOC107823153, LOC107819790, LOC107809473, LOC107760299, LOC107786239, LOC107782117, LOC107800690, LOC107789979, LOC107766956, LOC107823865, LOC107761460, LOC107768684, LOC107764383, LOC107769980, LOC107760811, LOC107804513, LOC107790456, LOC107771059, LOC107816367, LOC107831059,
LOC107806569, LOC107809841, LOC107804358, LOC107802803, LOC107785379, LOC107822187, LOC107824898, LOC107777667, LOC107825341, LOC107811191, LOC107813061, LOC107766553, LOC107820258, LOC107794565, LOC107795798, LOC107824025, LOC107766794, LOC107762869, LOC107775496, LOC107790326, LOC107809929, LOC107772828, LOC107771619, LOC107769472, LOC107766199,
LOC107769506, LOC107770160, LOC107764768, LOC107801135, LOC107825202, LOC107823463, LOC107766311, LOC107831261, LOC107765204, LOC107761380, LOC107791744, LOC107776098, LOC107793014, LOC107803274, LOC107762158, LOC107771773, LOC107792931, LOC107785038, LOC107818296, LOC107792593, LOC107777077, LOC107772641, LOC107799738, LOC107787986, LOC107780279,
LOC107798845, LOC107760188, LOC107769156, LOC107781829, LOC107801650, LOC107775528, LOC107802467, LOC107779506, LOC107830839, LOC107785100, LOC107815138, LOC107788897, LOC107805359, LOC107807431, LOC107795076, LOC107794697, LOC107821412, LOC107770753, LOC107827763, LOC107768389, LOC107770014, LOC107802650, LOC107805302, LOC107780572, LOC107787146,
LOC107782761, LOC107807054, LOC107782120, LOC107798546, LOC107800919, LOC107831856, LOC107780312, LOC107825740, LOC107805809, LOC107763525, LOC107814173, LOC107800401, LOC107828856, LOC107765524, LOC107805376, LOC107786710, LOC107820798, LOC107808905, LOC107828606, LOC107766826, LOC107807421, LOC107776610, LOC107792380, LOC107779775, LOC107832100,
LOC107787910, LOC107806092, LOC107779714, LOC107764993, LOC107759840, LOC107822524, LOC107828224, LOC107796886, LOC107778954, LOC107797092, LOC107761319, LOC107774618, LOC107785760, LOC107785538, LOC107810810, LOC107770198, LOC107811576, LOC107786148, LOC107807445, LOC107831829, LOC107765537, LOC107823943, LOC107821071, LOC107791306, LOC107764092,
LOC107802174, LOC107826688, LOC107802984, LOC107799540, LOC107784943, LOC107826561, LOC107791542, LOC107809182, LOC107768790, LOC107818373, LOC107807947, LOC107767883, LOC107798643, LOC107810269, LOC107784011, LOC107817435, LOC107788524, LOC107798896, LOC107794315, LOC107795125, LOC107774735, LOC107832016, LOC107805151, LOC107828139, LOC107762927,
LOC107806213, LOC107805325, LOC107783856, LOC107762331, LOC107826427, LOC107768350, LOC107787684, LOC107768232, LOC107806441, LOC107771891, LOC107832759, LOC107798723, LOC107828964, LOC107759241, LOC107764276, LOC107822923, LOC107771480, LOC107769416, LOC107783429, LOC107803257, LOC107762538, LOC107785826, LOC107768734, LOC107819305, LOC107764845,
LOC107814795, LOC107829561, LOC107776563, LOC107759518, LOC107770216, LOC107760672, LOC107820552, LOC107816553, LOC107789089, LOC107789622, LOC107791140, LOC107815039, LOC107759171, LOC107812545, LOC107795061, LOC107817872, LOC107801269, LOC107798307, LOC107814194, LOC107816502, LOC107821706, LOC107788533, LOC107768893, LOC107786550, LOC107795819,
LOC107827216, LOC107764327, LOC107793951, LOC107827389, LOC107784524, LOC107818587, LOC107829043, LOC107798025, LOC107764927, LOC107773554, LOC107790398, LOC107797926, LOC107790248, LOC107802716, LOC107769304, LOC107771496, LOC107811947, LOC107772490, LOC107799830, LOC107771629, LOC107832531, LOC107772040, LOC107769738, LOC107769348, LOC107779613,
LOC107758976, LOC107779642, LOC107826012, LOC107818410, LOC107820605, LOC107815825, LOC107767504, LOC107807300, LOC107791415, LOC107818681, LOC107820751, LOC107796260, LOC107770498, LOC107781792, TRNAQ-UUG, LOC107800291, LOC107807234, LOC107803857, LOC107829296, LOC107793013, LOC107790802, LOC107773565, LOC107810653, LOC107821491, LOC107810778,
LOC107828698, LOC107788119, LOC107764004, LOC107770073, LOC107773234, LOC107795099, LOC107804778, LOC107808637, LOC107822826, LOC107788175, LOC107766115, LOC107772378, LOC107814667, LOC107761603, LOC107784513, LOC107824188, LOC107821608, LOC107830461, LOC107813867, LOC107805836, LOC107764019, LOC107761415, LOC107765014, LOC107785955, LOC107812442,
LOC107827833, LOC107786048, LOC107823008, LOC107819673, LOC107763732, LOC107787782, LOC107817515, LOC107774734, LOC107769119, LOC107810762, LOC107811025, LOC107814119, LOC107821942, LOC107760869, LOC107820915, LOC107800895, LOC107819909, LOC107771429, LOC107816693, LOC107830039, LOC107773667, LOC107759055, LOC107761997, LOC107830770, LOC107778716,
LOC107802201, LOC107809316, LOC107807985, LOC107770650, LOC107802004, LOC107791011, LOC107827456, LOC107805453, LOC107824249, LOC107768748, LOC107811193, LOC107781643, LOC107813876, LOC107783425, LOC107804172, LOC107794356, LOC107809237, LOC107796808, LOC107783666, LOC107768778, LOC107824553, LOC107776308, LOC107779335, LOC107815272, LOC107761473,
LOC107815076, LOC107785523, LOC107779104, LOC107774311, LOC107825462, LOC107784910, LOC107832604, LOC107775195, LOC107813724, LOC107800587, LOC107763035, LOC107821057, LOC107804048, LOC107798086, LOC107805706, LOC107774059, LOC107807451, LOC107792850, LOC107760511, LOC107766300, LOC107763482, LOC107768008, LOC107761037, LOC107796478, LOC107807088,
LOC107794287, LOC107792830, LOC107799271, LOC107789398, LOC107818081, LOC107766646, LOC107828531, LOC107788213, LOC107783542, LOC107778654, LOC107780516, LOC107782624, LOC107774929, LOC107783137, LOC107769302, LOC107764085, LOC107776183, LOC107800762, LOC107801730, LOC107792948, LOC107771550, LOC107813948, LOC107785381, LOC107828988, LOC107820649,
LOC107776842, LOC107784523, LOC107801407, LOC107796822, LOC107774044, LOC107762266, LOC107810482, LOC107770144, LOC107815731, LOC107772822, LOC107813177, LOC107816990, LOC107807151, LOC107822325, LOC107771010, LOC107821013, LOC107819958, LOC107827146, LOC107776060, LOC107768202, LOC107790484, LOC107760480, LOC107808878, TRNAS-AGA, LOC107783218,
LOC107791370, LOC107790861, LOC107786822, LOC107814470, LOC107798731, LOC107821927, LOC107765419, LOC107799166, LOC107776051, LOC107809520, LOC107789821, LOC107784544, LOC107770947, LOC107770834, LOC107792755, LOC107762561, LOC107801955, LOC107814016, LOC107815220, LOC107791419, LOC107768043, LOC107817692, LOC107805159, LOC107810161, LOC107783107,
LOC107786381, LOC107780469, LOC107799756, LOC107775059, LOC107825636, LOC107827219, LOC107795899, LOC107794756, LOC107816416, LOC107824823, LOC107759418, LOC107817246, LOC107771465, LOC107816420, LOC107811922, LOC107809491, LOC107827011, LOC107791483, LOC107789342, LOC107809220, LOC107767295, LOC107821263, LOC107788771, LOC107819694, LOC107813400,
LOC107765655, LOC107819241, LOC107790826, LOC107772751, LOC107830229, LOC107769891, LOC107804609, LOC107805123, LOC107823427, LOC107811225, LOC107822208, LOC107829749, LOC107775978, LOC107772314, LOC107830857, LOC107786965, LOC107811381, LOC107818130, LOC107786979, LOC107790752, LOC107820874, LOC107797417, LOC107830850, LOC107765393, LOC107781527,
LOC107798081, LOC107820341, LOC107832746, LOC107766570, LOC107793830, LOC107781744, LOC107801035, LOC107822318, LOC107798158, LOC107811388, LOC107817885, LOC107824207, LOC107797998, LOC107801436, LOC107802079, LOC107794155, LOC107781386, LOC107801046, LOC107769916, LOC107781217, LOC107824069, LOC107811986, LOC107791383, LOC107804449, LOC107790808,
LOC107762218, LOC107768755, LOC107820264, LOC107767365, LOC107825641, LOC107777856, LOC107787792, TRNAD-GUC, LOC107809523, LOC107788206, LOC107781795, LOC107826034, LOC107796537, LOC107784023, LOC107785357, LOC107810255, LOC107765841, LOC107774842, LOC107773647, LOC107783789, LOC107806786, LOC107824329, LOC107788582, LOC107820301, LOC107794026,
LOC107799029, LOC107776015, LOC107783482, LOC107792278, LOC107768125, LOC107795769, LOC107798582, LOC107820500, LOC107785613, LOC107770734, LOC107813368, LOC107796544, LOC107821323, LOC107798251, LOC107817865, LOC107796731, LOC107801900, LOC107777054, LOC107785705, LOC107802894, LOC107820820, LOC107772644, LOC107798593, LOC107772178, LOC107765503,
LOC107807787, LOC107764692, LOC107816186, LOC107798794, LOC107828599, LOC107801988, LOC107829923, LOC107759036, LOC107822227, LOC107809464, LOC107765881, LOC107768142, LOC107764995, LOC107822661, LOC107804933, LOC107785107, LOC107794990, LOC107829420, LOC107819210, LOC107795112, LOC107776526, LOC107792498, LOC107824644, LOC107821723, LOC107829329,
LOC107821131, LOC107776660, LOC107789890, LOC107807168, LOC107798288, LOC107815562, LOC107823609, LOC107766581, LOC107806684, LOC107832267, LOC107759477, LOC107787695, LOC107798537, LOC107776963, LOC107805610, LOC107791152, LOC107784024, LOC107782681, LOC107809314, LOC107772252, LOC107761799, LOC107821631, LOC107793767, LOC107785763, LOC107802177,
LOC107781545, LOC107802429, LOC107815899, LOC107784196, LOC107814385, LOC107819451, LOC107816921, LOC107817527, LOC107777035, LOC107784903, LOC107792441, LOC107805850, LOC107795190, LOC107802121, LOC107785635, LOC107768808, LOC107787016, LOC107817554, LOC107791910, LOC107761402, LOC107828795, LOC107761754, LOC107790925, LOC107789554, LOC107823973,
LOC107797745, LOC107765030, LOC107825430, LOC107776054, LOC107789591, LOC107785493, LOC107793792, LOC107760368, LOC107815075, LOC107830595, LOC107817485, LOC107811769, LOC107770829, LOC107761983, LOC107807808, LOC107775451, LOC107822819, LOC107821460, LOC107793105, LOC107772464, LOC107792541, LOC107800874, LOC107831204, LOC107775614, LOC107812948,
LOC107788343, LOC107815442, LOC107824252, LOC107794824, LOC107782513, LOC107788667, LOC107801006, LOC107807842, LOC107819489, LOC107776558, LOC107784148, LOC107785405, LOC107788136, LOC107795077, LOC107827138, LOC107785951, LOC107814953, LOC107798431, LOC107825663, LOC107768860, LOC107792001, LOC107812057, LOC107793326, LOC107805867, LOC107826452,
LOC107771033, LOC107789887, LOC107781313, LOC107820853, LOC107764042, LOC107782554, LOC107787639, LOC107772884, LOC107799647, LOC107826077, LOC107801455, LOC107789716, LOC107812778, LOC107819253, LOC107776870, LOC107802732, LOC107813742, LOC107831569, LOC107810019, LOC107767428, LOC107766987, LOC107774924, LOC107797686, LOC107762314, LOC107788410,
LOC107818605, LOC107799114, LOC107778207, LOC107782846, LOC107820290, LOC107824706, LOC107830773, LOC107774420, LOC107831862, LOC107825787, LOC107799652, LOC107807461, LOC107825661, LOC107793741, LOC107818326, LOC107817944, LOC107799252, LOC107763168, LOC107801045, LOC107824128, LOC107828909, LOC107801564, LOC107807560, LOC107772185, LOC107829128,
LOC107815826, LOC107763429, LOC107808431, LOC107781420, LOC107810051, LOC107804027, LOC107777449, LOC107830056, LOC107824429, LOC107815116, LOC107780447, LOC107807585, LOC107806146, LOC107773668, LOC107768056, LOC107767771, LOC107798661, LOC107803611, LOC107807344, LOC107770083, LOC107785780, LOC107798226, LOC107822315, LOC107822192, LOC107766796,
LOC107815592, LOC107778510, LOC107810073, TRNAK-UUU, LOC107825871, LOC107776137, LOC107801080, LOC107828208, TRNAV-AAC, LOC107821186, LOC107793577, LOC107780616, LOC107782227, LOC107797614, LOC107816506, LOC107788027, LOC107786878, LOC107802535, LOC107783138, rpl16, LOC107776480, LOC107811693, LOC107826155, LOC107823411, LOC107767981,
LOC107774052, LOC107765879, LOC107779601, LOC107793242, LOC107819319, LOC107793642, LOC107778061, LOC107768834, LOC107763669, LOC107812686, LOC107791637, LOC107804983, LOC107774358, LOC107802848, LOC107762678, LOC107792886, LOC107822366, LOC107771901, LOC107795220, LOC107772992, LOC107804294, LOC107806030, LOC107778358, LOC107822525, LOC107791800,
LOC107797430, LOC107770863, LOC107782740, LOC107819036, LOC107823309, LOC107762817, LOC107822647, LOC107804057, LOC107800920, LOC107801905, LOC107772066, LOC107791598, LOC107813965, LOC107780359, LOC107810782, LOC107792077, LOC107831712, LOC107762871, LOC107774833, LOC107780131, LOC107773876, LOC107777491, LOC107789668, LOC107823062, LOC107819649,
LOC107776780, LOC107829429, LOC107819176, LOC107760334, LOC107765795, LOC107829286, LOC107817693, LOC107766680, LOC107809308, LOC107806493, LOC107760437, LOC107791768, LOC107770202, LOC107815916, LOC107784673, LOC107819119, LOC107778487, LOC107761522, LOC107809283, LOC107772165, LOC107813542, LOC107817092, LOC107796837, LOC107770832, LOC107801569,
LOC107800358, LOC107817797, LOC107798599, LOC107784455, LOC107781278, LOC107780204, LOC107767214, LOC107804868, LOC107785907, LOC107789937, LOC107793768, LOC107799629, LOC107822575, LOC107826958, LOC107773821, LOC107823106, LOC107790231, LOC107800953, LOC107825943, LOC107828398, LOC107770678, LOC107771517, LOC107776187, LOC107782851, LOC107828744,
LOC107809467, LOC107762995, LOC107806743, LOC107779903, LOC107791904, LOC107799339, LOC107762807, LOC107830638, LOC107758988, LOC107802474, LOC107802344, LOC107791280, LOC107763712, LOC107806462, LOC107815972, LOC107806476, LOC107809307, LOC107818080, LOC107783945, TRNAG-CCC, LOC107778077, LOC107759511, LOC107819479, LOC107794867, LOC107772312,
LOC107772545, LOC107801711, LOC107796677, LOC107788721, LOC107803966, LOC107802295, LOC107807318, LOC107765168, LOC107773332, LOC107810299, LOC107782898, LOC107824854, LOC107809496, LOC107807558, LOC107776958, LOC107826758, LOC107821183, LOC107830116, LOC107805678, LOC107782215, LOC107777409, LOC107760679, LOC107808732, LOC107797193, LOC107829415,
LOC107813295, LOC107778228, LOC107796644, LOC107801818, LOC107779291, LOC107804973, LOC107831474, LOC107762571, LOC107763369, LOC107808796, LOC107831069, LOC107789839, LOC107764128, LOC107785906, LOC107799225, LOC107805340, LOC107791706, LOC107759210, LOC107819844, LOC107832705, LOC107798021, LOC107793691, LOC107783175, LOC107826318, LOC107820133,
LOC107802550, LOC107761958, LOC107823185, LOC107812566, LOC107766203, LOC107819132, LOC107827436, LOC107827202, LOC107777756, LOC107759201, LOC107794146, LOC107806570, LOC107786678, LOC107795047, LOC107820205, LOC107832151, LOC107761656, LOC107791974, LOC107781200, LOC107785656, LOC107812824, LOC107826058, orf103e, LOC107805028, LOC107801153,
LOC107792996, LOC107822064, LOC107818066, LOC107807030, LOC107803631, LOC107765846, LOC107779994, LOC107832479, LOC107762963, LOC107786240, LOC107791613, LOC107796902, LOC107792061, LOC107760881, LOC107766798, LOC107801433, LOC107830124, LOC107814262, LOC107767275, LOC107816528, LOC107802267, LOC107763713, LOC107801838, LOC107775336, LOC107792090,
LOC107784045, LOC107830835, LOC107795388, LOC107771759, psbC, LOC107816345, LOC107766301, LOC107770283, LOC107795424, LOC107760982, LOC107804363, LOC107792737, LOC107769371, LOC107783672, LOC107772796, LOC107798649, LOC107820586, LOC107797684, LOC107809044, LOC107769326, LOC107826736, LOC107814071, LOC107828732, LOC107803178, LOC107817475,
LOC107799971, LOC107768157, LOC107800532, LOC107798935, LOC107769985, LOC107817960, LOC107792579, LOC107787898, LOC107795326, LOC107797042, LOC107766969, LOC107787340, LOC107777818, LOC107796594, LOC107798335, LOC107829231, LOC107790306, LOC107818821, LOC107761279, LOC107829308, LOC107770314, LOC107770963, LOC107825483, LOC107810193, LOC107768715,
LOC107812411, LOC107783861, LOC107828258, LOC107798145, LOC107825364, LOC107831091, LOC107798813, LOC107829776, LOC107789507, LOC107777312, LOC107822506, LOC107809651, LOC107768022, LOC107761630, LOC107810971, LOC107775759, LOC107768499, LOC107778821, LOC107763961, LOC107797127, LOC107772089, LOC107810027, LOC107799369, LOC107802438, LOC107821380,
LOC107774429, LOC107773738, LOC107778079, LOC107830168, LOC107770485, LOC107770489, LOC107792984, LOC107813476, LOC107798910, LOC107760708, LOC107796730, LOC107793552, LOC107781112, LOC107813038, LOC107772530, LOC107791537, LOC107792650, LOC107762455, LOC107814639

Regulon: LOC107827909 targets
